Peptidoglycan biosynthesis in Botrimarina hoheduenensis

Class: Cell wall biogenesis. Proteins placed by automatic annotation (unreviewed entries).

Member: UDP-N-acetylmuramate dehydrogenase (EC 1.3.1.98). Genes: murB (Pla111_27350, A0A5C5VZ26)
  UDP-N-acetyl-alpha-D-muramate + NADP(+) = UDP-N-acetyl-3-O-(1-carboxyvinyl)-alpha-D-glucosamine + NADPH + H(+) [RHEA:12248]
Member: undecaprenyldiphospho-muramoylpentapeptide beta-N-acetylglucosaminyltransferase (EC 2.4.1.227). Genes: murG (Pla111_04980, A0A5C5WF75)
  di-trans,octa-cis-undecaprenyl diphospho-N-acetyl-alpha-D-muramoyl-L-alanyl-D-glutamyl-meso-2,6-diaminopimeloyl-D-alanyl-D-alanine + UDP-N-acetyl-alpha-D-glucosamine = di-trans,octa-cis-undecaprenyl diphospho-[N-acetyl-alpha-D-glucosaminyl-(1->4)]-N-acetyl-alpha-D-muramoyl-L-alanyl-D-glutamyl-meso-2,6-diaminopimeloyl-D-alanyl-D-alanine + UDP + H(+) [RHEA:31227]
